EMBL GEMs Gordonia kroppenstedtii DSM 45133 NP8 5: TCA cycle
Organism: Gordonia kroppenstedtii DSM 45133 NP8 5
3 reactions and 5 genes.
The model file names no subsystems; reactions are grouped by the subsystem or pathway that their identifiers have in BiGG, VMH, KEGG or MetaCyc, so a group may be only a fragment of its pathway.

reaction | equation | compartment | EC | gene rule | PMID
Pyruvate carboxylase | ATP + Bicarbonate + Pyruvate => ADP + H+ + Oxaloacetate + Phosphate | cytosol | 6.4.1.1 | WP_018177215.1 or WP_018179831.1 | -
Pyruvate dehydrogenase (dihydrolipoamide dehydrogenase) reversible | NAD+ + Dihydrolipoamide => H+ + NADH + Lipoamide | cytosol | 1.8.1.4 | WP_026303100.1 or (WP_018178651.1 and WP_018180740.1) | -
Oxoglutarate dehydrogenase (lipoamide) | 2-Oxoglutarate + H+ + Lipoamide <=> CO2 + S Succinyldihydrolipoamide | cytosol | 1.2.4.2 | - | -

Genes: WP_018177215.1, WP_018179831.1, WP_026303100.1, WP_018178651.1, WP_018180740.1